cyclic electron flow

Organism: Oryza rufipogon
Source: OrufipogonCyc enzyme list, placed on PMN pathways by enzyme name (computationally predicted pathway/genome database)

Identifier: PWY-8270
Pathway class: Electron Transfer Chains; Photosynthesis
Expected taxonomic range: Cyanobacteriota; Dictyochophyceae; Glaucocystophyceae; Chlorarachniophyceae; Raphidophyceae; Eustigmatophyceae; Dinophyceae; Chromerida; Bacillariophyta; Cryptophyta; Haptophyceae; Xanthophyceae; Chlorophyta; Euglenozoa; Rhodophyta; Phaeophyceae; Chrysophyceae; Bacteria; Viridiplantae

Summary (from the reference record of this pathway):
The aerobic photosynthesis pathway generates two main products: proton motive force (which is translated to ATP production by ATP synthase) and NADPH. When the ATP supply drops and the level of NADPH rises, plant chloroplasts and cyanobacteria can shift to an alternative pathway that bypasses photosystem II, called "cyclic electron flow". In this pathway the electrons generated by photosystem I are transferred to ferredoxin, just like they are in regular photosynthesis. However, instead of transferring those electrons to EC 1.18.1.2, which results in NADPH production, the ferredoxin transfers the electrons to the NDH-1 complex, which returns them to the plastoquinone pool. Plastoquinol delivers the elelctrons to EC 7.1.1.6 (known better as the cytochrome b6f complex), which generates proton motive force due to the Q-cycle and transfers the electrons to plastocyanin. Plastocyanin delivers the electron back to photosystem I, closing the cycle. The truncated cycle bypasses NADPH production, but generates ATP due to the proton motive force generated by EC 7.1.1.6.

Reactions in order:
1. hν [cytosol] + a reduced plastocyanin [in] + an oxidized ferredoxin [iron-sulfur] cluster [out] => an oxidized plastocyanin [in] + a reduced ferredoxin [iron-sulfur] cluster [out] (EC 1.97.1.12; RXN-15479)
   enzyme: photosystem I, encoded by ORUFI10G17480, ORUFI04G13240, ORUFI07G13960, ORUFI03G34340, ORUFI03G37580
   follows step 3
2. 2 reduced ferredoxin [iron-sulfur] cluster [out] + 6 H+ [out] + a plastoquinone => 4 H+ + 2 oxidized ferredoxin [iron-sulfur] cluster [out] + a plastoquinol (EC 7.1.1.10; RXN-22408)
   no enzyme is linked to this step in the database
3. a plastoquinol + 2 oxidized plastocyanin [in] + 2 H+ [out] => a plastoquinone + 4 H+ [in] + 2 reduced plastocyanin [in] (EC 7.1.1.6; PLASTOQUINOL--PLASTOCYANIN-REDUCTASE-RXN)
   enzyme: plastoquinol-plastocyanin reductase, encoded by ORUFI07G19100

Genes (6): ORUFI10G17480, ORUFI04G13240, ORUFI07G13960, ORUFI03G34340, ORUFI03G37580, ORUFI07G19100
